S-adenosyl-L-methionine biosynthesis in Bifidobacterium gallicum DSM 20093 = LMG 11596

Class: Amino-acid biosynthesis. Proteins placed by automatic annotation (unreviewed entries).

Sub-pathway: S-adenosyl-L-methionine from L-methionine
Step 1 of 1: methionine adenosyltransferase (EC 2.5.1.6). Genes: metK (BGLCM_1245, D1NUA2)
  L-methionine + ATP + H2O = S-adenosyl-L-methionine + phosphate + diphosphate [RHEA:21080]
